A KEGG organism pathway
Organism: Kushneria marisflavi (Prokaryotes > Bacteria > other Gammaproteobacteria > Kushneria)
Genes are placed on KEGG's reference pathway by orthology. The organism may not use every step.

Reaction sequence 1:
1) Chorismate <=> 4-Hydroxybenzoate. 4-Hydroxybenzoate + Pyruvate <=> Chorismate (R01302, EC 4.1.3.40). Catalysed by chorismate lyase: B9H00_09375.
2) 4-Hydroxybenzoate + all-trans-Polyprenyl diphosphate => 4-Hydroxy-3-polyprenylbenzoate. all-trans-Polyprenyl diphosphate + 4-Hydroxybenzoate <=> 4-Hydroxy-3-polyprenylbenzoate + Diphosphate (R05000, EC 2.5.1.39). Catalysed by 4-hydroxybenzoate polyprenyltransferase: B9H00_09380.
3) 4-Hydroxy-3-polyprenylbenzoate => 2-Polyprenylphenol. 2-Polyprenylphenol + CO2 <=> 4-Hydroxy-3-polyprenylbenzoate (R04985, EC 4.1.1.98). Catalysed by 4-hydroxy-3-polyprenylbenzoate decarboxylase: B9H00_12550; flavin prenyltransferase: B9H00_09880.
4) 2-Polyprenylphenol => 2-Polyprenyl-6-hydroxyphenol. 2-Polyprenylphenol + NADPH + H+ + Oxygen <=> 2-Polyprenyl-6-hydroxyphenol + NADP+ + H2O (R08768, EC 1.14.13.240). Catalysed by 2-polyprenylphenol 6-hydroxylase: B9H00_08000.
5) 2-Polyprenyl-6-hydroxyphenol => 2-Polyprenyl-6-methoxyphenol. 2-Polyprenyl-6-hydroxyphenol + S-Adenosyl-L-methionine <=> 2-Polyprenyl-6-methoxyphenol + S-Adenosyl-L-homocysteine (R08769, EC 2.1.1.222). Catalysed by 2-polyprenyl-6-hydroxyphenyl methylase / 3-demethylubiquinone-9 3-methyltransferase: B9H00_00180.
6) 2-Polyprenyl-6-methoxyphenol => 2-Methoxy-6-all-trans-polyprenyl-1,4-benzoquinol. 2-Polyprenyl-6-methoxyphenol + Oxygen <=> 2-Methoxy-6-all-trans-polyprenyl-1,4-benzoquinol + H2O (R12658, EC 1.14.13.-). Catalysed by 2-octaprenyl-6-methoxyphenol hydroxylase: B9H00_08005.
7) 2-Methoxy-6-all-trans-polyprenyl-1,4-benzoquinol => 5-Methoxy-2-methyl-3-(all-trans-polyprenyl)benzene-1,4-diol. S-Adenosyl-L-methionine + 2-Methoxy-6-all-trans-polyprenyl-1,4-benzoquinol <=> S-Adenosyl-L-homocysteine + 5-Methoxy-2-methyl-3-(all-trans-polyprenyl)benzene-1,4-diol (R09737, EC 2.1.1.201). Catalysed by demethylmenaquinone methyltransferase / 2-methoxy-6-polyprenyl-1,4-benzoquinol methylase: B9H00_12625.
8) 5-Methoxy-2-methyl-3-(all-trans-polyprenyl)benzene-1,4-diol => 3-Demethylubiquinol. 5-Methoxy-2-methyl-3-(all-trans-polyprenyl)benzene-1,4-diol + Reduced acceptor + Oxygen <=> 3-Demethylubiquinol + Acceptor + H2O (R12067, EC 1.14.99.60). Catalysed by 3-demethoxyubiquinol 3-hydroxylase: B9H00_08165; 3-demethoxyubiquinol 3-hydroxylase: B9H00_02940.
9) 3-Demethylubiquinol => Ubiquinol. S-Adenosyl-L-methionine + 3-Demethylubiquinol <=> S-Adenosyl-L-homocysteine + Ubiquinol (R12657, EC 2.1.1.64). Catalysed by 2-polyprenyl-6-hydroxyphenyl methylase / 3-demethylubiquinone-9 3-methyltransferase: B9H00_00180.

Further reactions:
* Chorismate <=> Isochorismate (R01717, EC 5.4.4.2). Catalysed by isochorismate synthase: B9H00_05620.
* Demethylmenaquinol => Menaquinol. Demethylmenaquinol + S-Adenosyl-L-methionine <=> Menaquinol + S-Adenosyl-L-homocysteine (R09736, EC 2.1.1.163). Catalysed by demethylmenaquinone methyltransferase / 2-methoxy-6-polyprenyl-1,4-benzoquinol methylase: B9H00_12625.
* Phylloquinone => Phylloquinol. Phylloquinone + NADH + H+ <=> Phylloquinol + NAD+ (R03816, EC 1.6.5.2). Catalysed by NAD(P)H dehydrogenase (quinone): B9H00_10380, B9H00_00315.
* Links 2-Polyprenyl-3-methyl-6-methoxy-1,4-benzoquinone and 2-Polyprenyl-3-methyl-5-hydroxy-6-methoxy-1,4-benzoquinone. 2-Polyprenyl-3-methyl-6-methoxy-1,4-benzoquinone + Reduced acceptor + Oxygen <=> 2-Polyprenyl-3-methyl-5-hydroxy-6-methoxy-1,4-benzoquinone + Acceptor + H2O (R08775, EC 1.14.13.-). Catalysed by 3-demethoxyubiquinol 3-hydroxylase: B9H00_08165; 3-demethoxyubiquinol 3-hydroxylase: B9H00_02940.
* Menaquinone => Menaquinol. Menaquinone + H+ + NADH <=> Menaquinol + NAD+ (R02964, EC 1.6.5.2). Catalysed by NAD(P)H dehydrogenase (quinone): B9H00_10380, B9H00_00315.
* 2-Polyprenyl-6-methoxyphenol + Oxygen <=> 2-Polyprenyl-6-methoxy-1,4-benzoquinone + H2O (R08773, EC 1.14.13.-). Catalysed by 2-octaprenyl-6-methoxyphenol hydroxylase: B9H00_08005.
* 2-Polyprenyl-6-methoxy-1,4-benzoquinone + S-Adenosyl-L-methionine <=> 2-Polyprenyl-3-methyl-6-methoxy-1,4-benzoquinone + S-Adenosyl-L-homocysteine (R08774). Catalysed by demethylmenaquinone methyltransferase / 2-methoxy-6-polyprenyl-1,4-benzoquinol methylase: B9H00_12625.

The pathway described above: Ubiquinone and other terpenoid-quinone biosynthesis - Kushneria marisflavi
KEGG pathway kma00130
Class: Metabolism > Metabolism of cofactors and vitamins

Modules complete in this genome:
* Ubiquinone biosynthesis, prokaryotes, chorismate (+ polyprenyl-PP) => ubiquinol (M00117)
